Organism: Miscanthus sinensis
Source: MapMan bin assignment (PLAZA 5.0)

Genes assigned to this bin (9):
Misin05G045200, Misin05G070500, Misin06G005700, Misin05G015900, Misin07G035900, Misin06G005600, Misin08G035200, Misin05G015800, Misin06G164700

MapMan bin: Protein biosynthesis > aminoacyl-tRNA synthetase activities > aspartate-tRNA ligase
Identifier: 17.2.4
Parent bin: Protein biosynthesis > aminoacyl-tRNA synthetase activities
